Organism: Centropus bengalensis. Proteins placed by automatic annotation (unreviewed entries).

Member: L-serine-phosphatidylethanolamine phosphatidyltransferase (EC 2.7.8.29). Genes: Ptdss1_1 (CENBEN_R14257, A0A852MDM8)
  a 1,2-diacyl-sn-glycero-3-phosphoethanolamine + L-serine = a 1,2-diacyl-sn-glycero-3-phospho-L-serine + ethanolamine [RHEA:27606]
  1-octadecanoyl-2-(5Z,8Z,11Z,14Z)-eicosatetraenoyl-sn-glycero-3-phosphoethanolamine + L-serine = 1-octadecanoyl-2-(5Z,8Z,11Z,14Z)-eicosatetraenoyl-sn-glycero-3-phosphoserine + ethanolamine [RHEA:41500]
  1-octadecanoyl-2-(4Z,7Z,10Z,13Z,16Z,19Z-docosahexaenoyl)-sn-glycero-3-phosphoethanolamine + L-serine = 1-octadecanoyl-2-(4Z,7Z,10Z,13Z,16Z,19Z-docosahexaenoyl)-sn-glycero-3-phosphoserine + ethanolamine [RHEA:41492]
  1-hexadecanoyl-2-(9Z-octadecenoyl)-sn-glycero-3-phosphoethanolamine + L-serine = 1-hexadecanoyl-2-(9Z-octadecenoyl)-sn-glycero-3-phospho-L-serine + ethanolamine [RHEA:41484]
  1-(1Z-octadecenyl)-2-(9Z-octadecenoyl)-sn-glycero-3-phosphoethanolamine + L-serine = 1-(1Z-octadecenyl)-2-(9Z-octadecenoyl)-sn-glycero-3-phospho-L-serine + ethanolamine [RHEA:41600]
  1-(1Z-octadecenyl)-2-(4Z,7Z,10Z,13Z,16Z,19Z-docosahexaenoyl)-sn-glycero-3-phosphoethanolamine + L-serine = 1-(1Z-octadecenyl)-2-(4Z,7Z,10Z,13Z,16Z,19Z-docosahexaenoyl)-sn-glycero-3-phospho-L-serine + ethanolamine [RHEA:41496]
  1-(1Z-octadecenyl)-2-(5Z,8Z,11Z,14Z- eicosatetraenoyl)-sn-glycero-3-phosphoethanolamine + L-serine = 1-(1Z-octadecenyl)-2-(5Z,8Z,11Z,14Z-eicosatetraenoyl)-sn-glycero-3-phospho-L-serine + ethanolamine [RHEA:41604]
  1-octadecanoyl-2-(9Z-octadecenoyl)-sn-glycero-3-phosphoethanolamine + L-serine = 1-octadecanoyl-2-(9Z-octadecenoyl)-sn-glycero-3-phospho-L-serine + ethanolamine [RHEA:40795]
  1-hexadecanoyl-2-(4Z,7Z,10Z,13Z,16Z,19Z-docosahexaenoyl)-sn-glycero-3-phosphoethanolamine + L-serine = 1-hexadecanoyl-2-(4Z,7Z,10Z,13Z,16Z,19Z-docosahexaenoyl)-sn-glycero-3-phosphoserine + ethanolamine [RHEA:41488]
Member: L-serine-phosphatidylethanolamine phosphatidyltransferase (EC 2.7.8.29). Genes: Ptdss1_0 (CENBEN_R00286, A0A852LJA7)
  a 1,2-diacyl-sn-glycero-3-phosphoethanolamine + L-serine = a 1,2-diacyl-sn-glycero-3-phospho-L-serine + ethanolamine [RHEA:27606]
  a 1,2-diacyl-sn-glycero-3-phosphocholine + L-serine = a 1,2-diacyl-sn-glycero-3-phospho-L-serine + choline [RHEA:45088]

Pathway: phosphatidylserine biosynthesis (phospholipid metabolism) in Centropus bengalensis.
